Ribosome - Haematobacter massiliensis
KEGG pathway hml03010
Organism: Haematobacter massiliensis (Prokaryotes > Bacteria > Alphaproteobacteria > Haematobacter)
The steps and any description are KEGG's general ones. This genome's genes are matched to them by orthology.
Class: Genetic Information Processing > Translation

Genes:
HmaOT1_02825: 30S ribosomal protein S1 [K02945]
rpsB (HmaOT1_07770): 30S ribosomal protein S2 [K02967]
HmaOT1_10755: 30S ribosomal protein S3 [K02982]
HmaOT1_02775: 30S ribosomal protein S4 [K02986]
HmaOT1_10695: 30S ribosomal protein S5 [K02988]
HmaOT1_11565: 30S ribosomal protein S6 [K02990]
HmaOT1_10805: 30S ribosomal protein S7 [K02992]
HmaOT1_10710: 30S ribosomal protein S8 [K02994]
HmaOT1_07425: 30S ribosomal protein S9 [K02996]
HmaOT1_10790: 30S ribosomal protein S10 [K02946]
HmaOT1_10665: 30S ribosomal protein S11 [K02948]
HmaOT1_10810: 30S ribosomal protein S12 [K02950]
HmaOT1_10670: 30S ribosomal protein S13 [K02952]
HmaOT1_10715: 30S ribosomal protein S14 [K02954]
HmaOT1_12245: 30S ribosomal protein S15 [K02956]
HmaOT1_06740: 30S ribosomal protein S16 [K02959]
HmaOT1_10735: 30S ribosomal protein S17 [K02961]
rpsR (HmaOT1_11570): 30S ribosomal protein S18 [K02963]
HmaOT1_10765: 30S ribosomal protein S19 [K02965]
HmaOT1_02535: 30S ribosomal protein S20 [K02968]
rpsU (HmaOT1_12870): 30S ribosomal protein S21 [K02970]
HmaOT1_10845: 50S ribosomal protein L1 [K02863]
HmaOT1_10770: 50S ribosomal protein L2 [K02886]
HmaOT1_10785: 50S ribosomal protein L3 [K02906]
HmaOT1_10780: 50S ribosomal protein L4 [K02926]
HmaOT1_10720: 50S ribosomal protein L5 [K02931]
HmaOT1_10705: 50S ribosomal protein L6 [K02933]
HmaOT1_10835: 50S ribosomal protein L7/L12 [K02935]
HmaOT1_11575: 50S ribosomal protein L9 [K02939]
HmaOT1_10840: 50S ribosomal protein L10 [K02864]
rplK (HmaOT1_10850): 50S ribosomal protein L11 [K02867]
HmaOT1_07420: 50S ribosomal protein L13 [K02871]
HmaOT1_10730: 50S ribosomal protein L14 [K02874]
HmaOT1_10685: 50S ribosomal protein L15 [K02876]
HmaOT1_10750: 50S ribosomal protein L16 [K02878]
HmaOT1_10655: 50S ribosomal protein L17 [K02879]
HmaOT1_10700: 50S ribosomal protein L18 [K02881]
HmaOT1_06725: 50S ribosomal protein L19 [K02884]
HmaOT1_13480: 50S ribosomal protein L20 [K02887]
rplU (HmaOT1_09795): 50S ribosomal protein L21 [K02888]
HmaOT1_10760: 50S ribosomal protein L22 [K02890]
HmaOT1_10775: 50S ribosomal protein L23 [K02892]
HmaOT1_10725: 50S ribosomal protein L24 [K02895]
HmaOT1_02800: 50S ribosomal protein L25/general stress protein Ctc [K02897]
HmaOT1_09790: 50S ribosomal protein L27 [K02899]
HmaOT1_01960: 50S ribosomal protein L28 [K02902]
HmaOT1_10740: 50S ribosomal protein L29 [K02904]
HmaOT1_10690: 50S ribosomal protein L30 [K02907]
HmaOT1_06720: 50S ribosomal protein L31 [K02909]
HmaOT1_11440: 50S ribosomal protein L32 [K02911]
rpmG (HmaOT1_10525): 50S ribosomal protein L33 [K02913]
HmaOT1_03625: 50S ribosomal protein L34 [K02914]
HmaOT1_13475: 50S ribosomal protein L35 [K02916]
HmaOT1_06440: 50S ribosomal protein L36 [K02919]
HmaOT1_01990: 16S ribosomal RNA [K01977]
HmaOT1_10245: 16S ribosomal RNA [K01977]
HmaOT1_15570: 16S ribosomal RNA [K01977]
HmaOT1_02005: 23S ribosomal RNA [K01980]
HmaOT1_10230: 23S ribosomal RNA [K01980]
HmaOT1_15585: 23S ribosomal RNA [K01980]
rrf (HmaOT1_02010): 5S ribosomal RNA [K01985]
rrf (HmaOT1_10225): 5S ribosomal RNA [K01985]
rrf (HmaOT1_15590): 5S ribosomal RNA [K01985]
